One subsystem of Gut microbiome atlas model msp_1065, a genome-scale metabolic model of unclassified Veillonellaceae (metagenomic species pangenome msp_1065): 37 reactions.
The model file names no subsystems; reactions are grouped by the subsystem or pathway that their identifiers have in BiGG, VMH, KEGG or MetaCyc, so a group may be only a fragment of its pathway.

1. Acetyl-CoA:carbon-dioxide ligase (ADP-forming), EC 6.4.1.2
   ATP + Acetyl-CoA + H2CO3 ⇌ ADP + Phosphate + H+ + Malonyl-CoA  (cytosol)

2. malonyl-ACP:[acyl-carrier-protein] transferase, EC 2.3.1.0, 2.3.1.39, 2.3.1.85, 2.3.1.86
   Malonyl-CoA + ACP ⇌ CoA + Malonyl-acyl-carrierprotein-  (cytosol)

3. Octanoyl-[acyl-carrier protein]:malonyl-[acyl-carrier-protein], EC 2.3.1.41, 2.3.1.85, 2.3.1.86, 2.3.1.179, 2.3.1.180
   H+ + Octanoyl-ACP + Malonyl-acyl-carrierprotein- → CO2 + 3-oxodecanoyl-acp + ACP  (cytosol)

4. (3R)-3-Hydroxydecanoyl-[acyl-carrier-protein]:NADP+ oxidoreductase, EC 1.1.1.100, 2.3.1.85, 2.3.1.86
   NADPH + H+ + 3-oxodecanoyl-acp → NADP + (R)-3-Hydroxydecanoyl-[acyl-carrier protein]  (cytosol)

5. (3R)-3-Hydroxybutanoyl-[acyl-carrier-protein] hydro-lyase, EC 2.3.1.85, 2.3.1.86, 4.2.1.58, 4.2.1.60, 4.2.1.61
   (R)-3-Hydroxydecanoyl-[acyl-carrier protein] ⇌ H2O + (2E)-Decenoyl-[acp]  (cytosol)

6. Decanoyl-[acyl-carrier protein]:malonyl-CoA, EC 1.3.1.9, 2.3.1.86
   NADH + H+ + (2E)-Decenoyl-[acp] → NAD + Decanoyl-ACP  (cytosol)

7. Decanoyl-[acyl-carrier protein]:malonyl-[acyl-carrier-protein], EC 2.3.1.41, 2.3.1.85, 2.3.1.86, 2.3.1.179, 2.3.1.180
   H+ + Decanoyl-ACP + Malonyl-acyl-carrierprotein- → CO2 + 3-oxododecanoyl-acp + ACP  (cytosol)

8. (3R)-3-Hydroxydodecanoyl-[acyl-carrier-protein]:NADP+ oxidoreductase, EC 1.1.1.100, 2.3.1.85, 2.3.1.86
   NADPH + H+ + 3-oxododecanoyl-acp → NADP + D-3-Hydroxydodecanoyl-[acp]  (cytosol)

9. (3R)-3-Hydroxybutanoyl-[acyl-carrier-protein] hydro-lyase, EC 2.3.1.85, 2.3.1.86, 4.2.1.58, 4.2.1.60, 4.2.1.61
   D-3-Hydroxydodecanoyl-[acp] ⇌ H2O + (2E)-Dodecenoyl-[acp]  (cytosol)

10. Dodecanoyl-[acyl-carrier protein]:malonyl-CoA, EC 1.3.1.9, 2.3.1.86
   NADH + H+ + (2E)-Dodecenoyl-[acp] → NAD + Dodecanoyl-ACP  (cytosol)

11. dodecanoyl-[acyl-carrier-protein]:malonyl-[acyl-carrier-protein], EC 2.3.1.41, 2.3.1.85, 2.3.1.86, 2.3.1.179, 2.3.1.180
   H+ + Dodecanoyl-ACP + Malonyl-acyl-carrierprotein- → CO2 + 3-oxotetradecanoyl-acp + ACP  (cytosol)

12. (3R)-3-Hydroxytetradecanoyl-[acyl-carrier-protein]:NADP+, EC 1.1.1.100, 2.3.1.85, 2.3.1.86
   NADPH + H+ + 3-oxotetradecanoyl-acp → NADP + HMA  (cytosol)

13. (3R)-3-Hydroxypalmitoyl-[acyl-carrier-protein] hydro-lyase, EC 2.3.1.85, 2.3.1.86, 4.2.1.61
   HMA ⇌ H2O + (2E)-Tetradecenoyl-[acp]  (cytosol)

14. Tetradecanoyl-[acyl-carrier protein]:malonyl-CoA, EC 1.3.1.9, 2.3.1.86
   NADH + H+ + (2E)-Tetradecenoyl-[acp] → NAD + Myristoyl-ACP  (cytosol)

15. Tetradecanoyl-[acyl-carrier protein]:malonyl-[acyl-carrier-protein], EC 2.3.1.41, 2.3.1.85, 2.3.1.86, 2.3.1.179, 2.3.1.180
   H+ + Myristoyl-ACP + Malonyl-acyl-carrierprotein- → CO2 + 3-oxohexadecanoyl-acp + ACP  (cytosol)

16. (3R)-3-Hydroxypalmitoyl-[acyl-carrier-protein]:NADP+ oxidoreductase, EC 1.1.1.100, 2.3.1.85, 2.3.1.86
   NADPH + H+ + 3-oxohexadecanoyl-acp → NADP + R-3-hydroxypalmitoyl-acyl-carrierprotein-  (cytosol)

17. (3R)-3-Hydroxypalmitoyl-[acyl-carrier-protein] hydro-lyase, EC 2.3.1.85, 2.3.1.86, 4.2.1.61
   R-3-hydroxypalmitoyl-acyl-carrierprotein- ⇌ H2O + (2E)-Hexadecenoyl-[acp]  (cytosol)

18. Hexadecanoyl-[acyl-carrier protein]:malonyl-CoA, EC 1.3.1.9, 2.3.1.86
   NADH + H+ + (2E)-Hexadecenoyl-[acp] → NAD + hexadecanoyl-acp  (cytosol)

19. Dodecanoyl-[acyl-carrier-protein] hydrolase, EC 3.1.2.21, 3.1.2.14
   H2O + Dodecanoyl-ACP → H+ + ddca + ACP  (cytosol)

20. fatty-acyl-ACP hydrolase, EC 3.1.2.14, 3.1.2.-
   H2O + Decanoyl-ACP → H+ + Decanoate + ACP  (cytosol)

21. butyryl-[acyl-carrier protein]:malonyl-[acyl-carrier-protein], EC 2.3.1.41, 2.3.1.85, 2.3.1.86, 2.3.1.179, 2.3.1.180
   H+ + Butyryl-ACP + Malonyl-acyl-carrierprotein- → CO2 + 3-Oxohexanoyl-[acp] + ACP  (cytosol)

22. (3R)-3-Hydroxyhexanoyl-[acyl-carrier-protein]:NADP+ oxidoreductase, EC 1.1.1.100, 2.3.1.85, 2.3.1.86
   NADPH + H+ + 3-Oxohexanoyl-[acp] → NADP + D-3-Hydroxyhexanoyl-[acp]  (cytosol)

23. (3R)-3-Hydroxybutanoyl-[acyl-carrier-protein] hydro-lyase, EC 2.3.1.85, 2.3.1.86, 4.2.1.58
   D-3-Hydroxyhexanoyl-[acp] ⇌ H2O + (2E)-Hexenoyl-[acp]  (cytosol)

24. Hexanoyl-[acyl-carrier protein]:malonyl-CoA, EC 1.3.1.9, 2.3.1.86
   NADH + H+ + (2E)-Hexenoyl-[acp] → NAD + Hexanoyl-ACP  (cytosol)

25. hexanoyl-[acyl-carrier protein]:malonyl-[acyl-carrier-protein], EC 2.3.1.41, 2.3.1.85, 2.3.1.86, 2.3.1.179, 2.3.1.180
   H+ + Hexanoyl-ACP + Malonyl-acyl-carrierprotein- → CO2 + 3-oxooctanoyl-acp + ACP  (cytosol)

26. (3R)-3-Hydroxyoctanoyl-[acyl-carrier-protein]:NADP+ oxidoreductase, EC 1.1.1.100, 2.3.1.85, 2.3.1.86
   NADPH + H+ + 3-oxooctanoyl-acp → NADP + (R)-3-Hydroxyoctanoyl-[acyl-carrier protein]  (cytosol)

27. (3R)-3-Hydroxybutanoyl-[acyl-carrier-protein] hydro-lyase, EC 2.3.1.85, 2.3.1.86, 4.2.1.58, 4.2.1.59, 4.2.1.61
   (R)-3-Hydroxyoctanoyl-[acyl-carrier protein] ⇌ H2O + (2E)-Octenoyl-[acp]  (cytosol)

28. Octanoyl-[acyl-carrier protein]:malonyl-CoA, EC 1.3.1.9, 2.3.1.86
   NADH + H+ + (2E)-Octenoyl-[acp] → NAD + Octanoyl-ACP  (cytosol)

29. fatty-acyl-ACP hydrolase, EC 3.1.2.14, 3.1.2.-
   H2O + Octanoyl-ACP → H+ + octanoate + ACP  (cytosol)

30. Acyl-[acyl-carrier-protein]:malonyl-[acyl-carrier-protein], EC 2.3.1.41, 2.3.1.85, 2.3.1.86, 2.3.1.179, 2.3.1.180
   H+ + Malonyl-acyl-carrierprotein- + Acetyl-ACP → CO2 + Acetoacetyl-ACP + ACP  (cytosol)

31. (3R)-3-Hydroxybutanoyl-[acyl-carrier protein]:NADP+ oxidoreductase, EC 1.1.1.100, 2.3.1.85, 2.3.1.86
   NADP + (R)-3-Hydroxybutanoyl-[acyl-carrier protein] ⇌ NADPH + H+ + Acetoacetyl-ACP  (cytosol)

32. Palmitate:CoA ligase (AMP-forming), EC 6.2.1.3
   ATP + CoA + H+ + Palmitate → PPi + AMP + Palmitoyl-CoA  (cytosol)

33. (3R)-3-Hydroxybutanoyl-[acyl-carrier-protein] hydro-lyase, EC 4.2.1.58
   (R)-3-Hydroxybutanoyl-[acyl-carrier protein] ⇌ H2O + But-2-enoyl-[acyl-carrier protein]  (cytosol)

34. Butyryl-[acyl-carrier protein]:malonyl-CoA, EC 1.3.1.9, 2.3.1.86
   NADH + H+ + But-2-enoyl-[acyl-carrier protein] → NAD + Butyryl-ACP  (cytosol)

35. 3oxoacyl-acp reductase (c18:0), EC 1.1.1.100
   NADPH + H+ + 3-Oxostearoyl-[acp] → NADP + 3-Hydroxystearoyl-[acp]  (cytosol)

36. 3hydroxyacyl-acp dehydratase (c18:0), EC 4.2.1.-
   H2O + (2E)-Octadecenoyl-[acp] → 3-Hydroxystearoyl-[acp]  (cytosol)

37. rxn07579, EC 1.3.1.-
   NADH + H+ + (2E)-Octadecenoyl-[acp] → NAD + Stearoyl-[acyl-carrier protein]  (cytosol)

Subsystem: Fatty acid biosynthesis